A KEGG organism pathway
Organism: Pseudomonas syringae pv. tomato DC3000 (Prokaryotes > Bacteria > other Gammaproteobacteria > Pseudomonas)
The steps and any description are KEGG's general ones. This genome's genes are matched to them by orthology.

## Interactions and regulation (reference wiring, genes placed by orthology)
- Key: -> activation, -| inhibition, => induced expression, =| repressed expression, --- binding, -+- dissociation, ..> indirect effect, -/- lost interaction, ... state change.
- oprD -> beta-Lactam antibiotics
- beta-Lactam antibiotics -| PSPTO_5133 [mrcA]; PSPTO_4825 [mrdA]/PSPTO_2509 [mrdA]; PSPTO_4414 [ftsI]; the complex of saxB + PSPTO_4303 [acrA] + PSPTO_4977 [tolC]/PSPTO_4305 [oprM]
- beta-Lactam antibiotics -> PSPTO_4383 [ampG] (indirect effect)
- PSPTO_4383 [ampG] -> nagZ (indirect effect)
- ampC -| beta-Lactam antibiotics

## Genes
- oprD (PSPTO_3987): porin D [K18093; EC 3.4.21.-]
- PSPTO_4383: ampG protein, putative [K08218]
- nagZ (PSPTO_3507): beta-hexosaminidase [K01207; EC 3.2.1.52]
- ampC (PSPTO_3594): beta-lactamase [K01467; EC 3.5.2.6]
- PSPTO_4303: efflux transporter, RND family, MFP subunit [K03585]
- saxB (PSPTO_4304): isothiocyanate resistance protein SaxB; isochorismatase family [K18138]
- PSPTO_4305: outer membrane efflux protein [K18139]
- PSPTO_4977: outer membrane efflux protein TolC, putative [K12340]
- PSPTO_5133: penicillin-binding protein [K05366; EC 2.4.99.28, 3.4.16.4]
- PSPTO_4825: penicillin-binding protein [K05515; EC 3.4.16.4]
- PSPTO_2509: penicillin-binding protein [K05515; EC 3.4.16.4]
- PSPTO_4414: penicillin-binding protein [K03587; EC 3.4.16.4]

Name of this pathway: beta-Lactam resistance - Pseudomonas syringae pv. tomato DC3000
KEGG pathway pst01501
Class: Human Diseases > Drug resistance: antimicrobial

The beta-lactam antibiotics are the most widely used group of antibiotics, which exert their effect by interfering with the structural crosslinking of peptidoglycans in bacterial cell walls. Over the past decades, a rapid increase in the number of beta-lactam-resistant clinical isolates is observed. Bacterial resistance to beta-lactam antibiotics can be achieved by any of the following strategies: producing inactivating enzymes called beta-lactamases, altering the beta-lactam targets of penicillin-binding proteins (PBPs), reducing transport of beta-lactams into the periplasmic space via changes in porins, and using the mechanisms for exclusion of beta-lactams by way of efflux pumps. Resistance may result from intrinsic properties of organisms, through gene mutations, and through plasmid- and transposon-specified genes.
